A KEGG organism pathway
Organism: Iodobacter ciconiae (Prokaryotes > Bacteria > Betaproteobacteria > Iodobacter)
Projected from a reference pathway through KEGG orthologs, so not all of it need apply to this organism.

Reaction sequence 1:
1) Acetyl-CoA + Oxaloacetate <=> Citrate. Citrate + CoA <=> Acetyl-CoA + H2O + Oxaloacetate (R00351, EC 2.3.3.1). Catalysed by citrate synthase: gltA (EJO50_03445).
2) Citrate <=> Isocitrate. Citrate <=> cis-Aconitate + H2O (R01325, EC 4.2.1.3). Catalysed by aconitate hydratase 2 / 2-methylisocitrate dehydratase: acnB (EJO50_06550). Then: Isocitrate <=> cis-Aconitate + H2O (R01900, EC 4.2.1.3). Catalysed by aconitate hydratase 2 / 2-methylisocitrate dehydratase: acnB. Alternatively: Citrate <=> Isocitrate (R01324, EC 4.2.1.3). Catalysed by aconitate hydratase 2 / 2-methylisocitrate dehydratase: acnB.
3) Isocitrate => 2-Oxoglutarate. Isocitrate + NADP+ <=> Oxalosuccinate + NADPH + H+ (R01899, EC 1.1.1.42). Catalysed by isocitrate dehydrogenase: EJO50_11155. Then: Oxalosuccinate <=> 2-Oxoglutarate + CO2 (R00268, EC 1.1.1.42). Catalysed by isocitrate dehydrogenase: EJO50_11155. Alternatively: Isocitrate + NADP+ <=> 2-Oxoglutarate + CO2 + NADPH + H+ (R00267, EC 1.1.1.42). Catalysed by isocitrate dehydrogenase: EJO50_11155.
4) 2-Oxoglutarate + Enzyme N6-(lipoyl)lysine => [Dihydrolipoyllysine-residue succinyltransferase] S-succinyldihydrolipoyllysine. 2-Oxoglutarate + Thiamin diphosphate <=> 3-Carboxy-1-hydroxypropyl-ThPP + CO2 (R00621, EC 1.2.4.2). Catalysed by 2-oxoglutarate dehydrogenase E1 component: EJO50_03450. Then: 3-Carboxy-1-hydroxypropyl-ThPP + Enzyme N6-(lipoyl)lysine <=> [Dihydrolipoyllysine-residue succinyltransferase] S-succinyldihydrolipoyllysine + Thiamin diphosphate (R03316, EC 1.2.4.2). Catalysed by 2-oxoglutarate dehydrogenase E1 component: EJO50_03450. Alternatively: 2-Oxoglutarate + Enzyme N6-(lipoyl)lysine <=> [Dihydrolipoyllysine-residue succinyltransferase] S-succinyldihydrolipoyllysine + CO2 (R01700, EC 1.2.4.2). Catalysed by 2-oxoglutarate dehydrogenase E1 component: EJO50_03450.
5) [Dihydrolipoyllysine-residue succinyltransferase] S-succinyldihydrolipoyllysine <=> Succinyl-CoA + Enzyme N6-(dihydrolipoyl)lysine. Succinyl-CoA + Enzyme N6-(dihydrolipoyl)lysine <=> CoA + [Dihydrolipoyllysine-residue succinyltransferase] S-succinyldihydrolipoyllysine (R02570, EC 2.3.1.61). Catalysed by 2-oxoglutarate dehydrogenase E2 component (dihydrolipoamide succinyltransferase): odhB (EJO50_03455).
6) Enzyme N6-(dihydrolipoyl)lysine <=> Enzyme N6-(lipoyl)lysine. Enzyme N6-(dihydrolipoyl)lysine + NAD+ <=> Enzyme N6-(lipoyl)lysine + NADH + H+ (R07618, EC 1.8.1.4). Catalysed by dihydrolipoyl dehydrogenase: lpdA (EJO50_03460), lpdA (EJO50_09585).
7) Succinyl-CoA <=> Succinate. ATP + Succinate + CoA <=> ADP + Orthophosphate + Succinyl-CoA (R00405, EC 6.2.1.5). Catalysed by succinyl-CoA synthetase alpha subunit: sucD (EJO50_03470); succinyl-CoA synthetase beta subunit: EJO50_03465.
8) Succinate <=> Fumarate. Quinone + Succinate <=> Hydroquinone + Fumarate (R02164, EC 1.3.5.1). Catalysed by succinate dehydrogenase flavoprotein subunit: sdhA (EJO50_03430); succinate dehydrogenase iron-sulfur subunit: EJO50_03435; succinate dehydrogenase cytochrome b subunit: sdhC (EJO50_03420); succinate dehydrogenase membrane anchor subunit: sdhD (EJO50_03425); succinate dehydrogenase flavoprotein subunit: EJO50_07700; succinate dehydrogenase iron-sulfur subunit: EJO50_07695.
9) Fumarate <=> (S)-Malate. (S)-Malate <=> Fumarate + H2O (R01082, EC 4.2.1.2). Catalysed by fumarate hydratase, class I: EJO50_04120.
10) (S)-Malate <=> Oxaloacetate. (S)-Malate + NAD+ <=> Oxaloacetate + NADH + H+ (R00342, EC 1.1.1.37). Catalysed by malate dehydrogenase: EJO50_03410.

Other genes on the map:
- EJO50_07690: fumarate reductase subunit

Name of this pathway: Citrate cycle (TCA cycle) - Iodobacter ciconiae
KEGG pathway iod00020
Class: Metabolism > Carbohydrate metabolism

The citrate cycle (TCA cycle, Krebs cycle) is an important aerobic pathway for the final steps of the oxidation of carbohydrates and fatty acids. The cycle starts with acetyl-CoA, the activated form of acetate, derived from glycolysis and pyruvate oxidation for carbohydrates and from beta oxidation of fatty acids. The two-carbon acetyl group in acetyl-CoA is transferred to the four-carbon compound of oxaloacetate to form the six-carbon compound of citrate. In a series of reactions two carbons in citrate are oxidized to CO2 and the reaction pathway supplies NADH for use in the oxidative phosphorylation and other metabolic processes. The pathway also supplies important precursor metabolites including 2-oxoglutarate. At the end of the cycle the remaining four-carbon part is transformed back to oxaloacetate. According to the genome sequence data, many organisms seem to lack genes for the full cycle, but contain genes for specific segments.

Modules complete in this genome:
- Citrate cycle, first carbon oxidation, oxaloacetate => 2-oxoglutarate (M00010)
- Citrate cycle, second carbon oxidation, 2-oxoglutarate => oxaloacetate (M00011)
- Citrate cycle (TCA cycle, Krebs cycle) (M00009)
- Pyruvate oxidation, pyruvate => acetyl-CoA (M00307)
